MapMan bin: Protein homeostasis > protein quality control > ER Quality Control (ERQC) machinery > calnexin/calreticulin chaperone system
Species: Miscanthus sinensis
Database: MapMan bin assignment (PLAZA 5.0)
Identifier: 19.1.1.1
Parent bin: Protein homeostasis > protein quality control > ER Quality Control (ERQC) machinery
Child terms with annotated genes: Protein homeostasis > protein quality control > ER Quality Control (ERQC) machinery > calnexin/calreticulin chaperone system > CNX-CRT cycle (12); Protein homeostasis > protein quality control > ER Quality Control (ERQC) machinery > calnexin/calreticulin chaperone system > UDP-glucose glycoprotein glucosyltransferase (UGGT) (2); Protein homeostasis > protein quality control > ER Quality Control (ERQC) machinery > calnexin/calreticulin chaperone system > alpha-1,2 mannosidase (MNS) (2); Protein homeostasis > protein quality control > ER Quality Control (ERQC) machinery > calnexin/calreticulin chaperone system > alpha-1,2 exomannosidase (MNL) (4)

Protein homeostasis > protein quality control > ER Quality Control (ERQC) machinery > calnexin/calreticulin chaperone system > CNX-CRT cycle (12):
Misin01G018100 Misin01G017900 Misin12G073800 Misin17G194800 Misin05G358900 Misin02G003900 Misin11G065400 Misin04G088400 Misin02G004100 Misin06G356200 Misin03G067000 Misin16G193600

Protein homeostasis > protein quality control > ER Quality Control (ERQC) machinery > calnexin/calreticulin chaperone system > UDP-glucose glycoprotein glucosyltransferase (UGGT) (2):
- Misin07G533500
- Misin08G317600

Protein homeostasis > protein quality control > ER Quality Control (ERQC) machinery > calnexin/calreticulin chaperone system > alpha-1,2 mannosidase (MNS) (2):
- Misin16G088100
- Misin17G091700

Protein homeostasis > protein quality control > ER Quality Control (ERQC) machinery > calnexin/calreticulin chaperone system > alpha-1,2 exomannosidase (MNL) (4):
Misin03G163700, Misin05G290200, Misin07G484600, Misin08G275600
